L-homocysteine biosynthesis in Monoraphidium neglectum

Class: Amino-acid biosynthesis. Proteins placed by automatic annotation (unreviewed entries).

Sub-pathway: L-homocysteine from S-adenosyl-L-homocysteine
Step 1 of 1: adenosylhomocysteinase (EC 3.13.2.1). Genes: MNEG_2788 (A0A0D2MXV8)
  S-adenosyl-L-homocysteine + H2O = L-homocysteine + adenosine [RHEA:21708]
